Propanoate metabolism - Gulosibacter molinativorax
KEGG pathway gmn00640
Organism: Gulosibacter molinativorax (Prokaryotes > Bacteria > Actinomycetota > Gulosibacter)
Genes are placed on KEGG's reference pathway by orthology. The organism may not use every step.
Class: Metabolism > Carbohydrate metabolism

Reactions:
  Propanoyl-CoA <=> Propenoyl-CoA. Propanoyl-CoA + Oxygen <=> Propenoyl-CoA + Hydrogen peroxide (R12356, EC 1.3.3.6). Catalysed by acyl-CoA oxidase: fadE (GMOLON4_2171).
  3-Oxopropanoate => Acetyl-CoA. 3-Oxopropanoate + CoA + NAD+ <=> Acetyl-CoA + CO2 + NADH + H+ (R00705, EC 1.2.1.18, 1.2.1.27). Catalysed by malonate-semialdehyde dehydrogenase (acetylating) / methylmalonate-semialdehyde dehydrogenase: iolA (GMOLON4_2275).
  3-Oxopropanoate => Acetyl-CoA. 3-Oxopropanoate + CoA + NADP+ <=> Acetyl-CoA + CO2 + NADPH + H+ (R00706, EC 1.2.1.18). Catalysed by malonate-semialdehyde dehydrogenase (acetylating) / methylmalonate-semialdehyde dehydrogenase: iolA.
  Propanoyl-CoA => (S)-Methylmalonyl-CoA. ATP + Propanoyl-CoA + HCO3- <=> ADP + Orthophosphate + (S)-Methylmalonyl-CoA (R01859, EC 6.4.1.3). Catalysed by acetyl-CoA/propionyl-CoA/long-chain acyl-CoA carboxylase, biotin carboxylase, biotin carboxyl carrier protein: accC (GMOLON4_2925); propionyl-CoA/long-chain acyl-CoA carboxylase carboxyl transferase subunit: pccB (GMOLON4_2933).
  Oxaloacetate + Propanoyl-CoA <=> 2-Methylcitrate. 2-Methylcitrate + CoA <=> Propanoyl-CoA + Oxaloacetate + H2O (R00931, EC 2.3.3.5). Catalysed by 2-methylcitrate synthase: prpC (GMOLON4_3249).
  2-Methylcitrate => (Z)-But-2-ene-1,2,3-tricarboxylate. 2-Methylcitrate <=> (Z)-But-2-ene-1,2,3-tricarboxylate + H2O (R04424, EC 4.2.1.79). Catalysed by 2-methylcitrate dehydratase: prpD (GMOLON4_3247).
  (Z)-But-2-ene-1,2,3-tricarboxylate <=> (2S,3R)-3-Hydroxybutane-1,2,3-tricarboxylate. (2S,3R)-3-Hydroxybutane-1,2,3-tricarboxylate <=> (Z)-But-2-ene-1,2,3-tricarboxylate + H2O (R04425, EC 4.2.1.99). Catalysed by aconitate hydratase A / 2-methylisocitrate dehydratase: acnA (GMOLON4_648).
  (2S,3R)-3-Hydroxybutane-1,2,3-tricarboxylate <=> Succinate. (2S,3R)-3-Hydroxybutane-1,2,3-tricarboxylate <=> Pyruvate + Succinate (R00409, EC 4.1.3.30). Catalysed by isocitrate/methylisocitrate lyase: icl (GMOLON4_1793); methylisocitrate lyase: prpB (GMOLON4_3248).
  Propanoyl-CoA <=> Propionyladenylate. Propionyladenylate + CoA <=> AMP + Propanoyl-CoA (R00926, EC 6.2.1.1, 6.2.1.17). Catalysed by acetyl-CoA synthetase: acs (GMOLON4_1316), acsA (GMOLON4_2860); propionyl-CoA synthetase: prpE (GMOLON4_3244).
  Propionyladenylate <=> Propanoate. ATP + Propanoate <=> Diphosphate + Propionyladenylate (R01354, EC 6.2.1.1, 6.2.1.17). Catalysed by acetyl-CoA synthetase: acs, acsA; propionyl-CoA synthetase: prpE.
  Propanoyl phosphate <=> Propanoyl-CoA. Propanoyl-CoA + Orthophosphate <=> Propanoyl phosphate + CoA (R00921, EC 2.3.1.8). Catalysed by phosphate acetyltransferase: ptaA (GMOLON4_2838).
  Thiamin diphosphate + 2-Oxobutanoate => 2-(alpha-Hydroxypropyl)thiamine diphosphate. 2-Oxobutanoate + Thiamin diphosphate <=> 2-(alpha-Hydroxypropyl)thiamine diphosphate + CO2 (R10996, EC 1.2.4.4). Catalysed by 2-oxoisovalerate dehydrogenase E1 component subunit alpha: pdhA (GMOLON4_2477), pdhA (GMOLON4_2716), bkdF (GMOLON4_809); 2-oxoisovalerate dehydrogenase E1 component subunit beta: pdhB (GMOLON4_2478), bkdB (GMOLON4_2717).
  2-(alpha-Hydroxypropyl)thiamine diphosphate + Enzyme N6-(lipoyl)lysine <=> Enzyme N6-(S-propyldihydrolipoyl)lysine + Thiamin diphosphate (R10997, EC 1.2.4.4). Catalysed by 2-oxoisovalerate dehydrogenase E1 component subunit alpha: pdhA, bkdF; 2-oxoisovalerate dehydrogenase E1 component subunit beta: pdhB, bkdB.
  Enzyme N6-(S-propyldihydrolipoyl)lysine => Enzyme N6-(dihydrolipoyl)lysine + Propanoyl-CoA. Propanoyl-CoA + Enzyme N6-(dihydrolipoyl)lysine <=> CoA + Enzyme N6-(S-propyldihydrolipoyl)lysine (R10998, EC 2.3.1.168). Catalysed by 2-oxoisovalerate dehydrogenase E2 component (dihydrolipoyl transacylase): sucB (GMOLON4_2479), bkdC (GMOLON4_2718).
  Enzyme N6-(dihydrolipoyl)lysine => Enzyme N6-(lipoyl)lysine. Enzyme N6-(dihydrolipoyl)lysine + NAD+ <=> Enzyme N6-(lipoyl)lysine + NADH + H+ (R07618, EC 1.8.1.4). Catalysed by dihydrolipoyl dehydrogenase: lpdB (GMOLON4_864).
  Propanoate <=> Propanoyl phosphate. ATP + Propanoate <=> ADP + Propanoyl phosphate (R01353, EC 2.7.2.1). Catalysed by acetate kinase: ackA (GMOLON4_2839).
  Propenoyl-CoA => Propanoyl-CoA. Propanoyl-CoA + NADP+ <=> Propenoyl-CoA + NADPH + H+ (R00919, EC 1.3.1.-). Catalysed by acrylyl-CoA reductase (NADPH): adhT (GMOLON4_1657).
  beta-Alanine <=> 3-Oxopropanoate. beta-Alanine + 2-Oxoglutarate <=> 3-Oxopropanoate + L-Glutamate (R00908, EC 2.6.1.19). Catalysed by 4-aminobutyrate aminotransferase / (S)-3-amino-2-methylpropionate transaminase / 5-aminovalerate transaminase: gabT (GMOLON4_1869).
  Acetyl-CoA => Malonyl-CoA. ATP + Acetyl-CoA + HCO3- <=> ADP + Orthophosphate + Malonyl-CoA (R00742, EC 6.4.1.2). Catalysed by acetyl-CoA carboxylase, biotin carboxylase subunit: accC (GMOLON4_3209); acetyl-CoA carboxylase biotin carboxyl carrier protein: accB (GMOLON4_3208); acetyl-CoA/propionyl-CoA/long-chain acyl-CoA carboxylase, biotin carboxylase, biotin carboxyl carrier protein: accC.
  (S)-Methylmalonate semialdehyde => Propanoyl-CoA. (S)-Methylmalonate semialdehyde + CoA + NAD+ <=> Propanoyl-CoA + CO2 + NADH + H+ (R00935, EC 1.2.1.27). Catalysed by malonate-semialdehyde dehydrogenase (acetylating) / methylmalonate-semialdehyde dehydrogenase: iolA.
  Succinate <=> Succinyl-CoA. ATP + Succinate + CoA <=> ADP + Orthophosphate + Succinyl-CoA (R00405, EC 6.2.1.5). Catalysed by succinyl-CoA synthetase alpha subunit: sucD (GMOLON4_3137); succinyl-CoA synthetase beta subunit: sucC (GMOLON4_3136).
  2-Hydroxybutanoic acid <=> 2-Oxobutanoate. 2-Hydroxybutanoic acid + NAD+ <=> 2-Oxobutanoate + NADH + H+ (R01000, EC 1.1.1.27). Catalysed by L-lactate dehydrogenase: ldh (GMOLON4_2242).

Other genes on the map:
  argD (GMOLON4_370): Acetylornithine aminotransferase ArgD [K29020; EC 5.1.1.15]

Modules complete in this genome:
  Methylcitrate cycle (M00982)
